L-histidine degradation into L-glutamate in Bradyrhizobium nitroreducens

Class: Amino-acid degradation. Proteins placed by automatic annotation (unreviewed entries).

Sub-pathway: N-formimidoyl-L-glutamate from L-histidine
Step 1 of 3: histidine ammonia-lyase (EC 4.3.1.3). Genes: hutH (TSA1_05545, A0A2M6U6T5)
  L-histidine = trans-urocanate + NH4(+) [RHEA:21232]
Step 2 of 3: urocanate hydratase (EC 4.2.1.49). Genes: hutU (TSA1_05540, A0A2M6U6R2)
  4-imidazolone-5-propanoate = trans-urocanate + H2O [RHEA:13101]
Step 3 of 3: imidazolonepropionase (EC 3.5.2.7). Genes: hutI (TSA1_05550, A0A2M6UMQ2)
  4-imidazolone-5-propanoate + H2O = N-formimidoyl-L-glutamate [RHEA:23660]
